Clusters of the STRING functional association network
Organism: Monodelphis domestica

CHRAC, and CCAAT-binding factor complex: NFYB, NFYA, ENSMODP00000042243, ENSMODP00000045160, ENSMODP00000047016, NFYC, CHRAC1, ENSMODP00000058159
Mixed, incl. Butyrophilin (BTN) family interactions, and RD3 protein: GZMM, GPR139, BTN2A2, CD209, ERMAP, DEXI, RD3L, ENSMODP00000057712
Mixed, incl. Transcription factor Elf, N-terminal, and Chromogranin A/B: ELF3, OSTF1, RIN2, RNF141, LOC103105715, HHLA2, ENSMODP00000047032, CHGA, ELF1, ZNF821, ELF4
Mixed, incl. Chromogranin A/B, and Transcription factor Elf, N-terminal: RIN2, HHLA2, ENSMODP00000047032, CHGA, ELF1, ZNF821
NK T cell activation, and Pre-NOTCH Transcription and Translation: ELF3, OSTF1, RNF141, LOC103105715, ELF4
Mostly uncharacterized, incl. RPEL repeat, and RNA-binding protein MEX3: SYDE2, TMEM252, MEX3D, WDR54, DIP2C, RNF207, LRRC75A, ERICH5, ANKS1A, F7AY43_MONDO, SHISA2, PHYHIP, SLITRK6, BAG4, PHACTR4, MEX3C, VAX2, BNIP2, TMEM150C, TBL2, PRRT1, PHYHIPL, MEX3A, PLEKHG6, FSD2, LOC100030117, F6SDY0_MONDO, ZBTB6, ZBTB26, ZBTB12, GSG1, ZNF646, K7E1A6_MONDO, LOC100020571, ARRDC2, PHACTR1, ENSMODP00000043971, ENSMODP00000044406, BTBD7, CYP4V2, MICAL3, DLEU7, PLAG1, DIP2A, ZNF585B, ENSMODP00000052835, TUNAR, ITPRIPL1, ENSMODP00000055241, GPRC5C, RASL11B, PHACTR2, C1H10orf128, ENSMODP00000059638, PHACTR3, TMA16, ENSMODP00000060521
Mostly uncharacterized, incl. RNA-binding protein MEX3, and RPEL repeat: MEX3D, WDR54, DIP2C, RNF207, LRRC75A, ERICH5, ANKS1A, F7AY43_MONDO, SHISA2, SLITRK6, BAG4, PHACTR4, MEX3C, VAX2, TMEM150C, TBL2, MEX3A, PLEKHG6, FSD2, F6SDY0_MONDO, ZNF646, K7E1A6_MONDO, LOC100020571, PHACTR1, ENSMODP00000044406, CYP4V2, DLEU7, PLAG1, DIP2A, ENSMODP00000052835, TUNAR, ITPRIPL1, GPRC5C, PHACTR2, C1H10orf128
Mixed, incl. RNA-binding protein MEX3, and RPEL repeat: MEX3D, WDR54, LRRC75A, SHISA2, SLITRK6, PHACTR4, MEX3C, VAX2, TMEM150C, TBL2, MEX3A, F6SDY0_MONDO, ZNF646, K7E1A6_MONDO, PLAG1, TUNAR, ITPRIPL1, GPRC5C, PHACTR2, C1H10orf128
Mixed, incl. RNA-binding protein MEX3, and RPEL repeat: MEX3D, SHISA2, SLITRK6, PHACTR4, MEX3C, VAX2, TMEM150C, TBL2, ZNF646, K7E1A6_MONDO, PLAG1, GPRC5C, PHACTR2
RPEL repeat, and Intronic transcription regulatory region sequence-specific DNA binding: PHACTR4, VAX2, TBL2, K7E1A6_MONDO, PHACTR2
Mixed, incl. RNA-binding protein MEX3, and Vestibular reflex: MEX3D, SHISA2, SLITRK6, MEX3C, ZNF646, PLAG1
Mixed, incl. Inositol 1,4,5-trisphosphate receptor-interacting protein family, and RNA-binding protein MEX3: WDR54, LRRC75A, MEX3A, F6SDY0_MONDO, ITPRIPL1, C1H10orf128
Mixed, incl. Ankyrin repeat and SAM domain-containing protein 1, SAM repeat 1, and Dip2-like domain: DIP2C, ERICH5, ANKS1A, F7AY43_MONDO, BAG4, PLEKHG6, LOC100020571, PHACTR1, ENSMODP00000044406, CYP4V2, DLEU7, ENSMODP00000052835
Mixed, incl. Ankyrin repeat and SAM domain-containing protein 1, SAM repeat 1, and RPEL repeat: ERICH5, ANKS1A, PHACTR1, DLEU7, ENSMODP00000052835
Mixed, incl. Pentraxin / C-reactive protein / pentaxin family, and Phytanoyl-CoA hydroxylase-interacting protein-like: SYDE2, TMEM252, PHYHIP, BNIP2, PRRT1, PHYHIPL, LOC100030117, ZBTB6, ZBTB26, ZBTB12, GSG1, ARRDC2, ENSMODP00000043971, BTBD7, MICAL3, ZNF585B, ENSMODP00000055241, RASL11B, ENSMODP00000059638, PHACTR3, TMA16, ENSMODP00000060521
Structural constituent of chromatin, and Histone deacetylase domain: CHAF1A, NASP, HDAC10, GLYR1, F7AYN7_MONDO, LOC100017398, HDAC11, HAT1, ASF1B, LOC100013589, H2AZ1, CHAF1B, F7C7U3_MONDO, F7BPK5_MONDO, H2AX, F7BNY8_MONDO, KAT2B, HDAC5, F6XZA2_MONDO, HDAC8, LOC100014048, F6U030_MONDO, LOC100011929, MACROH2A1, MYSM1, LOC100011600, ENSMODP00000044660, LOC100013669, CMC4, ENSMODP00000045399, MACROH2A2, LOC100011383, LOC100012131, LOC100011182, H3F3A, LOC100011182-2, LOC100012131-2, LOC100011600-2, LOC100011182-3, LOC100011600-3, LOC100011600-4, ENSMODP00000048543, F7DXR0_MONDO, LOC100011600-5, LOC100011600-6, LOC100011600-7, LOC100011600-8, ENSMODP00000052023, LOC100012131-3, ENSMODP00000052844, LOC100011600-9, LOC100011978, LOC100011182-4, LOC100011182-5, ENSMODP00000056181, HDAC9, KDM1B, LOC100013915, LOC100011344, ENSMODP00000060251
Mostly uncharacterized, incl. Regulation of AMPA receptor activity, and Protein of unknown function DUF776: SYDE2, TMEM252, BNIP2, PRRT1, PHYHIPL, ZBTB6, ZBTB26, ZBTB12, GSG1, ARRDC2, BTBD7, ZNF585B, ENSMODP00000055241, RASL11B, PHACTR3, TMA16, ENSMODP00000060521
Mostly uncharacterized, incl. Protein of unknown function DUF776, and Phytanoyl-CoA hydroxylase-interacting protein-like: SYDE2, TMEM252, PHYHIPL, ZBTB26, ARRDC2, ZNF585B, ENSMODP00000055241, RASL11B, PHACTR3, TMA16, ENSMODP00000060521
Mixed, incl. Phytanoyl-CoA hydroxylase-interacting protein-like, and RPEL repeat: SYDE2, PHYHIPL, ARRDC2, RASL11B, PHACTR3, TMA16
Structural constituent of chromatin: HDAC10, GLYR1, F7AYN7_MONDO, LOC100017398, HDAC11, LOC100013589, H2AZ1, F7C7U3_MONDO, F7BPK5_MONDO, H2AX, F7BNY8_MONDO, KAT2B, HDAC5, F6XZA2_MONDO, HDAC8, F6U030_MONDO, LOC100011929, MACROH2A1, MYSM1, ENSMODP00000044660, LOC100013669, CMC4, ENSMODP00000045399, MACROH2A2, LOC100011383, LOC100011182, H3F3A, LOC100011182-2, LOC100012131-2, LOC100011600-2, LOC100011182-3, LOC100011600-3, ENSMODP00000048543, F7DXR0_MONDO, LOC100011600-5, LOC100011600-6, LOC100011600-7, LOC100011600-8, LOC100012131-3, ENSMODP00000052844, LOC100011600-9, LOC100011978, LOC100011182-4, LOC100011182-5, ENSMODP00000056181, HDAC9, KDM1B, LOC100013915, LOC100011344, ENSMODP00000060251
Mixed, incl. Protein of unknown function DUF776, and Broad-Complex, Tramtrack and Bric a brac: TMEM252, ZBTB26, ZNF585B, ENSMODP00000055241, ENSMODP00000060521
Mixed, incl. GSG1-like, and Bcl2-/adenovirus E1B 19kDa-interacting protein 2: BNIP2, PRRT1, ZBTB6, ZBTB12, GSG1, BTBD7
Structural constituent of chromatin: GLYR1, LOC100017398, F7C7U3_MONDO, F7BPK5_MONDO, F7BNY8_MONDO, KAT2B, MACROH2A1, MYSM1, CMC4, ENSMODP00000045399, MACROH2A2, LOC100011182-2, LOC100012131-2, LOC100011600-3, F7DXR0_MONDO, LOC100011600-5, LOC100011600-6, LOC100011600-7, LOC100012131-3, LOC100011600-9, LOC100011978, LOC100011182-4, LOC100011182-5, ENSMODP00000056181, KDM1B, LOC100011344
Pentraxin / C-reactive protein / pentaxin family, and Phytanoyl-CoA hydroxylase-interacting protein-like: PHYHIP, LOC100030117, ENSMODP00000043971, MICAL3, ENSMODP00000059638
Structural constituent of chromatin: F7BPK5_MONDO, F7BNY8_MONDO, KAT2B, MACROH2A1, MYSM1, CMC4, ENSMODP00000045399, MACROH2A2, LOC100012131-2, LOC100011600-3, F7DXR0_MONDO, LOC100011600-5, LOC100011600-6, LOC100011600-7, LOC100012131-3, LOC100011600-9, LOC100011978, LOC100011182-4, LOC100011182-5, ENSMODP00000056181, LOC100011344
Mostly uncharacterized, incl. TM2 domain, and Maintenance of presynaptic active zone structure: SLC16A4, TM2D1, UBTD2, CCDC117, MEGF11, NHLRC2, ZNF804B, TM2D2, GPATCH8, TM2D3, TBC1D2, F6X2Z8_MONDO, KDF1, VEPH1, DDR1, LRRC71, PEAR1, CADM2, KIAA1324L, PCLO, LOC103099570, OGFRL1, PTAFR, ZBTB18, F6XNN8_MONDO, LZIC, ENSMODP00000042304, GPATCH4, LOC100017577, PRRC1, ENSMODP00000054106, CLYBL, MSANTD4, C11orf96, LOC100018186, C2H1orf210, RCAN2
Mixed, incl. Maintenance of presynaptic active zone structure, and Inositol trisphosphate biosynthetic process: SLC16A4, CCDC117, MEGF11, ZNF804B, GPATCH8, F6X2Z8_MONDO, VEPH1, LRRC71, PEAR1, CADM2, KIAA1324L, PCLO, LOC103099570, PTAFR, ZBTB18, ENSMODP00000042304, GPATCH4, ENSMODP00000054106, MSANTD4
Mixed, incl. Maintenance of presynaptic active zone structure, and Regulation of ribosome biogenesis: ZNF804B, GPATCH8, F6X2Z8_MONDO, LRRC71, PEAR1, CADM2, KIAA1324L, PCLO, ENSMODP00000042304, GPATCH4, ENSMODP00000054106
Mixed, incl. Regulation of ribosome biogenesis, and EIG121-like: ZNF804B, GPATCH8, F6X2Z8_MONDO, CADM2, KIAA1324L, GPATCH4
Maintenance of presynaptic active zone structure, and Recognition of apoptotic cell: LRRC71, PEAR1, PCLO, ENSMODP00000042304, ENSMODP00000054106
Structural constituent of chromatin: F7BNY8_MONDO, KAT2B, MACROH2A1, MYSM1, CMC4, MACROH2A2, LOC100011600-5, LOC100011600-6, LOC100012131-3, LOC100011600-9, LOC100011182-5, ENSMODP00000056181, LOC100011344
Mixed, incl. Negative regulation of SMAD protein signal transduction, and Myb/SANT-like DNA-binding domain 5: SLC16A4, CCDC117, MEGF11, VEPH1, MSANTD4
Mixed, incl. PCAF, N-terminal, and SWIRM domain: KAT2B, MYSM1, CMC4, LOC100011600-5, ENSMODP00000056181
Mixed, incl. TM2 domain, and Retroviral aspartyl protease: TM2D1, UBTD2, NHLRC2, TM2D2, TM2D3, TBC1D2, KDF1, DDR1, OGFRL1, F6XNN8_MONDO, LZIC, LOC100017577, PRRC1, CLYBL, C11orf96, LOC100018186, C2H1orf210, RCAN2
TM2 domain, and Thioredoxin-like: TM2D1, UBTD2, NHLRC2, TM2D2, TM2D3, OGFRL1
Mixed, incl. Retroviral aspartyl protease, and Malate synthase activity: TBC1D2, KDF1, F6XNN8_MONDO, PRRC1, CLYBL, C11orf96, LOC100018186, C2H1orf210
Mostly uncharacterized, incl. Zinc finger protein 532-like, and Zinc finger protein 608/609: ZNF608, LOC100013073, C14orf119, F6VMC8_MONDO, NUDCD1, CA7, GAB3, EFCAB5, RCBTB2, HEATR3, CLEC11A, TCF23, ZMYND8, CCDC116, CASC4, ZBTB20, ZNF532, SERP1, ZNF687, DBN1, CHST1, ZBBX, ZNF697, ENSMODP00000046809, ENSMODP00000048212, GTDC1, CYB561D2, ZNF609, ZNF592, RANBP3L, ZBTB38
Mostly uncharacterized, incl. Reversible hydration of carbon dioxide, and GOLM1/CASC4 family: C14orf119, F6VMC8_MONDO, NUDCD1, CA7, GAB3, EFCAB5, HEATR3, CLEC11A, TCF23, CCDC116, CASC4, ZBTB20, SERP1, CHST1, ZBBX, ENSMODP00000046809
Mixed, incl. Keratan sulfotransferase activity, and GRB2-associated-binding protein 1-4-like: C14orf119, CA7, GAB3, HEATR3, CHST1
Mixed, incl. GOLM1/CASC4 family, and Embryonic liver development: F6VMC8_MONDO, NUDCD1, CLEC11A, CASC4, ZBTB20, SERP1, ENSMODP00000046809
